Linear furanocoumarin biosynthesis

Organism: Salvia hispanica
Source: Plant Reactome R-SHI-1119353; GO: coumarin biosynthetic process (GO:0009805)

Inferred computationally, by protein orthology, from the curated rice pathway; names of forms and residue numbers follow that pathway's proteins.

Parent pathway: Secondary metabolism

Steps:

(1) umbelliferone+dimethylallyl-PP->demethylsuberosin+diphosphate
Reaction: umbelliferone + DMAPP -> demethylsuberosin + PPi
Takes place in: cytosol
Enzyme or catalyst: Prenyltransferase, prenyltransferase activity (EC 2.5.1)
Where:
  DMAPP = prenyl diphosphate
  Prenyltransferase = any of Homologues of TRAF-type zinc finger family protein (LOC_OS12G08070.1), g32269
  Homologues of TRAF-type zinc finger family protein (LOC_OS12G08070.1) = any of g40207, g47436

Genes (3): g32269, g40207, g47436